A KEGG organism pathway
Organism: Arcanobacterium wilhelmae (Prokaryotes > Bacteria > Actinomycetota > Arcanobacterium)
The steps and any description are KEGG's general ones. This genome's genes are matched to them by orthology.

## Reaction sequence 1 (genes listed for only part of it)
Step 1: Phosphoenolpyruvate + D-Erythrose 4-phosphate => 2-Dehydro-3-deoxy-D-arabino-heptonate 7-phosphate. Phosphoenolpyruvate + D-Erythrose 4-phosphate + H2O <=> 2-Dehydro-3-deoxy-D-arabino-heptonate 7-phosphate + Orthophosphate (R01826, EC 2.5.1.54). Catalysed by 3-deoxy-7-phosphoheptulonate synthase: P8A24_05245.
Step 2: 2-Dehydro-3-deoxy-D-arabino-heptonate 7-phosphate => 3-Dehydroquinate. 2-Dehydro-3-deoxy-D-arabino-heptonate 7-phosphate <=> 3-Dehydroquinate + Orthophosphate (R03083, EC 4.2.3.4). Catalysed by shikimate kinase / 3-dehydroquinate synthase: aroB (P8A24_04790).
Step 3: 3-Dehydroquinate <=> 3-Dehydroshikimate. 3-Dehydroquinate <=> 3-Dehydroshikimate + H2O (R03084, EC 4.2.1.10). Catalysed by 3-dehydroquinate dehydratase I: P8A24_00790, P8A24_06595.
Step 4: 3-Dehydroshikimate <=> Shikimate. Reaction R02413. No gene is listed for this step.
Step 5: Shikimate => Shikimate 3-phosphate. ATP + Shikimate <=> ADP + Shikimate 3-phosphate (R02412, EC 2.7.1.71). Catalysed by shikimate kinase: P8A24_04785; shikimate kinase / 3-dehydroquinate synthase: aroB.
Step 6: Shikimate 3-phosphate <=> 5-O-(1-Carboxyvinyl)-3-phosphoshikimate. Phosphoenolpyruvate + Shikimate 3-phosphate <=> Orthophosphate + 5-O-(1-Carboxyvinyl)-3-phosphoshikimate (R03460, EC 2.5.1.19). Catalysed by 3-phosphoshikimate 1-carboxyvinyltransferase: aroA (P8A24_07060).
Step 7: 5-O-(1-Carboxyvinyl)-3-phosphoshikimate => Chorismate. 5-O-(1-Carboxyvinyl)-3-phosphoshikimate <=> Chorismate + Orthophosphate (R01714, EC 4.2.3.5). Catalysed by chorismate synthase: aroC (P8A24_04795).

## Further reactions
* Phenylpyruvate <=> L-Phenylalanine. L-Phenylalanine + 2-Oxoglutarate <=> Phenylpyruvate + L-Glutamate (R00694, EC 2.6.1.1). Catalysed by aspartate aminotransferase: P8A24_02290.
* 3-(4-Hydroxyphenyl)pyruvate <=> L-Tyrosine. L-Tyrosine + 2-Oxoglutarate <=> 3-(4-Hydroxyphenyl)pyruvate + L-Glutamate (R00734, EC 2.6.1.1). Catalysed by aspartate aminotransferase: P8A24_02290.

Name of this pathway: Phenylalanine, tyrosine and tryptophan biosynthesis - Arcanobacterium wilhelmae
KEGG pathway awl00400
Class: Metabolism > Amino acid metabolism
